Lipid metabolism > glycerolipid biosynthesis > diacylglycerol
Sequoiadendron giganteum, MapMan bin assignment (PLAZA 5.0)

Identifier: 5.2.2
Parent bin: Lipid metabolism > glycerolipid biosynthesis
Child terms with annotated genes: Lipid metabolism > glycerolipid biosynthesis > diacylglycerol > phosphatidate phosphatase (LPP-alpha) (3); Lipid metabolism > glycerolipid biosynthesis > diacylglycerol > phosphatidate phosphatase (LPP-beta) (2); Lipid metabolism > glycerolipid biosynthesis > diacylglycerol > phosphatidate phosphatase (LPP-gamma) (1); Lipid metabolism > glycerolipid biosynthesis > diacylglycerol > phosphatidate phosphatase (LPP-epsilon) (3)

Lipid metabolism > glycerolipid biosynthesis > diacylglycerol > phosphatidate phosphatase (LPP-alpha) (3):
SEGI_04731, SEGI_24374, SEGI_39492

Lipid metabolism > glycerolipid biosynthesis > diacylglycerol > phosphatidate phosphatase (LPP-beta) (2):
SEGI_06780, SEGI_35634

Lipid metabolism > glycerolipid biosynthesis > diacylglycerol > phosphatidate phosphatase (LPP-gamma) (1):
SEGI_14044

Lipid metabolism > glycerolipid biosynthesis > diacylglycerol > phosphatidate phosphatase (LPP-epsilon) (3):
SEGI_25520, SEGI_39357, SEGI_19312
